Organism: Olea europaea
Source: MapMan bin assignment (PLAZA 5.0)

Genes assigned to this bin (5):
Oeu004596.1, Oeu036690.1, Oeu041883.1, Oeu041885.1, Oeu042040.1

MapMan bin: Nutrient uptake > nitrogen assimilation > nitrate uptake system > transcriptional repressor (NIGT)
Identifier: 25.1.2.3
Parent bin: Nutrient uptake > nitrogen assimilation > nitrate uptake system
